One subsystem of EMBL GEMs Cohnella kolymensis VKM B 2846, a genome-scale metabolic model of Cohnella kolymensis VKM B 2846: 19 reactions and 22 genes.
The model file names no subsystems; reactions are grouped by the subsystem or pathway that their identifiers have in BiGG, VMH, KEGG or MetaCyc, so a group may be only a fragment of its pathway.

1. 3-deoxy-D-arabino-heptulosonate 7-phosphate synthetase, EC 2.5.1.54
   D-Erythrose 4-phosphate + H2O + Phosphoenolpyruvate → 2-Dehydro-3-deoxy-D-arabino-heptonate 7-phosphate + Phosphate  (cytosol)
   Genes: WP_041062460.1 or WP_041062969.1

2. 3-dehydroquinate synthase, EC 4.2.3.4
   2-Dehydro-3-deoxy-D-arabino-heptonate 7-phosphate → 3-Dehydroquinate + Phosphate  (cytosol)

3. 3-dehydroquinate dehydratase, irreversible, EC 4.2.1.10
   3-Dehydroquinate → 3-Dehydroshikimate + H2O  (cytosol)
   Genes: WP_041067282.1 or WP_082034172.1

4. Shikimate dehydrogenase, EC 1.1.1.282
   3-Dehydroshikimate + H+ + NADPH ⇌ NADP+ + Shikimate  (cytosol)
   Genes: WP_041058217.1

5. Shikimate kinase, EC 2.7.1.71
   ATP + Shikimate → ADP + H+ + Shikimate 5-phosphate  (cytosol)
   Genes: WP_052476134.1

6. 3-phosphoshikimate 1-carboxyvinyltransferase, EC 2.5.1.19
   Phosphoenolpyruvate + Shikimate 5-phosphate ⇌ 5-O-(1-Carboxyvinyl)-3-phosphoshikimate + Phosphate  (cytosol)
   Genes: WP_041062157.1

7. Chorismate synthase, EC 4.2.3.5
   5-O-(1-Carboxyvinyl)-3-phosphoshikimate → Chorismate + Phosphate  (cytosol)

8. Anthranilate synthase, EC 4.1.3.27
   Chorismate + L-Glutamine → Anthranilate + L-Glutamate + H+ + Pyruvate  (cytosol)
   Genes: WP_041065611.1 and WP_041065998.1

9. Anthranilate phosphoribosyltransferase, EC 2.4.2.18
   Anthranilate + 5-Phospho-alpha-D-ribose 1-diphosphate → Diphosphate + N-(5-Phospho-D-ribosyl)anthranilate  (cytosol)
   Genes: WP_041065996.1

10. Phosphoribosylanthranilate isomerase (irreversible), EC 5.3.1.24
   N-(5-Phospho-D-ribosyl)anthranilate → 1-(2-Carboxyphenylamino)-1-deoxy-D-ribulose 5-phosphate  (cytosol)
   Genes: WP_041065991.1

11. Indole-3-glycerol-phosphate synthase, EC 4.1.1.48
   1-(2-Carboxyphenylamino)-1-deoxy-D-ribulose 5-phosphate + H+ → C'-(3-Indolyl)-glycerol 3-phosphate + CO2 + H2O  (cytosol)
   Genes: WP_041065994.1

12. Tryptophan synthase (indoleglycerol phosphate), EC 4.2.1.20
   C'-(3-Indolyl)-glycerol 3-phosphate → Glyceraldehyde 3-phosphate + Indole  (cytosol)

13. Tryptophan synthase (indole), EC 4.2.1.20
   Indole + L-Serine → H2O + L-Tryptophan  (cytosol)
   Genes: WP_041065988.1

14. Phenylalanine transaminase, EC 2.6.1.9
   2-Oxoglutarate + L-Phenylalanine ⇌ L-Glutamate + Phenylpyruvate  (cytosol)
   Genes: WP_041059493.1 or WP_041062749.1 or WP_041062912.1 or WP_041063244.1 or WP_041065986.1

15. Tyrosine transaminase, EC 2.6.1.1, 2.6.1.5, 2.6.1.57
   2-Oxoglutarate + L-Tyrosine ⇌ 3-(4-Hydroxyphenyl)pyruvate + L-Glutamate  (cytosol)
   Genes: WP_041059493.1 or WP_041062912.1 or WP_041063244.1 or WP_041065986.1

16. Chorismate mutase, EC 5.4.99.5
   Chorismate → Prephenate  (cytosol)
   Genes: WP_041062460.1 or WP_041062969.1 or WP_041066006.1 or WP_041067045.1

17. Prephenate dehydrogenase, EC 1.3.1.12
   NAD+ + Prephenate → 3-(4-Hydroxyphenyl)pyruvate + CO2 + NADH  (cytosol)
   Genes: WP_082034319.1

18. Prephenate dehydratase, EC 4.2.1.91
   H+ + Prephenate → CO2 + H2O + Phenylpyruvate  (cytosol)
   Genes: WP_041067048.1

19. Indolepyruvate ferredoxin oxidoreductase
   CoA + Indolepyruvate + Ferredoxin (oxidized form 4:2) ⇌ CO2 + H+ + Ferredoxin (reduced form 4:2) + S-2-(indol-3-yl)acetyl-CoA  (cytosol)

Subsystem: Tyrosine, Tryptophan, and Phenylalanine Metabolism